External stimuli response > symbiont > solute transport
Solanum tuberosum, MapMan bin assignment (Mercator4 v7, UniTato)

Identifier: 26.10.4
Parent bin: External stimuli response > symbiont
Child terms with annotated genes: 26 > 10 > 4 > 1 (2); External stimuli response > symbiont > solute transport > ABC-B-type transporter *(AMN3) (1)

26 > 10 > 4 > 1 (2):
Soltu.DM.06G013650, Soltu.DM.06G013660

External stimuli response > symbiont > solute transport > ABC-B-type transporter *(AMN3) (1):
Soltu.DM.03G036840
